A KEGG organism pathway
Organism: Crateriforma conspicua (Prokaryotes > Bacteria > Planctomycetota > Crateriforma)
Derived from the reference map by orthology, which does not show that the pathway is active here.

Reactions:
* Phosphonoacetaldehyde => Acetaldehyde. Phosphonoacetaldehyde + H2O <=> Acetaldehyde + Orthophosphate (R00747, EC 3.11.1.1). Catalysed by phosphonoacetaldehyde hydrolase: phnX_1 (Mal65_35610).
* alpha-D-Ribose 1,2-cyclic phosphate 5-phosphate => D-Ribose 1,5-bisphosphate. alpha-D-Ribose 1,2-cyclic phosphate 5-phosphate + H2O <=> D-Ribose 1,5-bisphosphate (R10205, EC 3.1.4.55). Catalysed by phosphoribosyl 1,2-cyclic phosphate phosphodiesterase: phnP (Mal65_44830).
* 2-Aminoethylphosphonate => Phosphonoacetaldehyde. 2-Aminoethylphosphonate + Pyruvate <=> Phosphonoacetaldehyde + L-Alanine (R04152, EC 2.6.1.37). Catalysed by 2-aminoethylphosphonate-pyruvate transaminase: phnW (Mal65_35600).
* N-Monomethyl-2-aminoethylphosphonate => Phosphonoacetaldehyde. N-Monomethyl-2-aminoethylphosphonate + Oxygen + H2O <=> Phosphonoacetaldehyde + Methylamine + Hydrogen peroxide (R13384, EC 1.5.3.27). Catalysed by 2-(methylaminoethyl)phosphonate oxidase: Mal65_48000.
* (1R)-(2-Amino-1-hydroxyethyl)phosphonate => Phosphonoacetaldehyde. (1R)-(2-Amino-1-hydroxyethyl)phosphonate <=> Phosphonoacetaldehyde + Ammonia (R13195, EC 4.3.1.33). Catalysed by (R)-1-hydroxy-2-aminoethylphosphonate ammonia-lyase: dgdA (Mal65_35650).
* 2-Aminoethylphosphonate => Phosphonoacetaldehyde. 2-Aminoethylphosphonate + Oxygen + H2O <=> Phosphonoacetaldehyde + Ammonia + Hydrogen peroxide (R13389, EC 1.5.3.27). Catalysed by 2-(methylaminoethyl)phosphonate oxidase: Mal65_48000.

Compounds on the reference map, across all species:
Pyruvate; Acetate; Glycine; Formate; Phosphoenolpyruvate; Acetaldehyde; D-Ribose 5-phosphate; D-Ribose 1,5-bisphosphate; Methane; 3-Phosphonopyruvate; Phosphonoacetaldehyde; 2-Aminoethylphosphonate; L-Phosphinothricin; 2-Amino-3-phosphonopropanoate; CMP-2-aminoethylphosphonate; CMP-N-trimethyl-2-aminoethylphosphonate; Diacylglyceryl-2-aminoethylphosphonate; Diacylglyceryl-N-trimethyl-2-aminoethylphosphonate; Lipophosphonoglycan; (2-Amino-1-hydroxyethyl)phosphonate; N-Monomethyl-2-aminoethylphosphonate; N-Dimethyl-2-aminoethylphosphonate; Ceramide 2-aminoethylphosphonate; Phosphonoacetate; Ciliatocholate; 1-Carboxyvinyl carboxyphosphonate; 3-(Hydrohydroxyphosphoryl)pyruvate; 2-Hydroxyethylphosphonate; Hydroxymethylphosphonate; Phosphonoformate; Bialaphos; N-Trimethyl-2-aminoethylphosphonate; Rhizocticin B; 2-Oxo-4-phosphonobutanoate; FR 900098; Formylphosphonate; Rhizocticin A; Phosphonoformyl-CMP; 2-Phosphinomethylmalate; Deamino-alpha-keto-demethylphosphinothricin; N-Acetyldemethylphosphinothricin; N-Acetyldemethylphosphinothricin tripeptide; N-Acetylbialaphos; N-Acetylphosphinothricin; Rhizocticin C; Rhizocticin D; Demethylphosphinothricin; Methylphosphonate; alpha-D-Ribose 1-methylphosphonate 5-triphosphate; alpha-D-Ribose 1-methylphosphonate 5-phosphate; alpha-D-Ribose 1,2-cyclic phosphate 5-phosphate; D-Ribose 2,5-bisphosphate; 3-Phosphinomethylmalate; 2-Acetamidoethylphosphonate; N-Ethylacetamide; (R)-2-(Phosphonomethyl)malate

Name of this pathway: Phosphonate and phosphinate metabolism - Crateriforma conspicua
KEGG pathway ccop00440
Class: Metabolism > Metabolism of other amino acids

Natural products containing carbon-phosphorous bonds, so-called C-P compounds, are derivatives of phosphonate and phosphinate with substitution of alkyl group for hydrogen of phosphorus-hydrogen bonds. C-P compounds have been found in many organisms, but only protists and bacteria, mostly Actinobacteria, have biosynthetic capacity. A common reaction in the biosynthetic pathway is C-P bond forming reaction from phosphoenolpyruvate (PEP) to phosphonopyruvate (PnPy) catalyzed by PEP phosphomutase. 2-Aminoethylphosphonate (AEP) is the most abundant C-P compound in the natural world. AEP derivatives include phosphonoprotein, phosphonoglycan, and phosphonolipid. Other known C-P compounds are bioactive substances used in medicine (antibiotics) and agriculture (herbicide) such as fosfomycin, FR-33289, rhizocticin, and bialaphos.

Related pathways:
* Glycolysis / Gluconeogenesis; Pentose phosphate pathway; Glycine, serine and threonine metabolism
